Organism: Turicimonas muris. Proteins placed by automatic annotation (unreviewed entries).

Sub-pathway: 7,8-dihydroneopterin triphosphate from GTP
Step 1 of 1: GTP cyclohydrolase I (EC 3.5.4.16). Genes: folE2 (ADH67_03430, A0A227KP93)
  GTP + H2O = 7,8-dihydroneopterin 3'-triphosphate + formate + H(+) [RHEA:17473]

Pathway: 7,8-dihydroneopterin triphosphate biosynthesis (cofactor biosynthesis) in Turicimonas muris.
